# Enzyme classification > EC_2 transferases > EC_2.7 transferase transferring phosphorus-containing group

Organism: Carpinus fangiana
Source: MapMan bin assignment (PLAZA 5.0)

Genes assigned to this bin (242):
Cfa000302, Cfa000414, Cfa000476, Cfa000479, Cfa001635, Cfa001744, Cfa001973, Cfa002135, Cfa002229, Cfa002503, Cfa002564, Cfa002565, Cfa002639, Cfa002783, Cfa002843, Cfa002844, Cfa002850, Cfa002914, Cfa003172, Cfa003175, Cfa003335, Cfa003447, Cfa003483, Cfa003585, Cfa003620,
Cfa003621, Cfa003622, Cfa003624, Cfa003626, Cfa003886, Cfa003898, Cfa004157, Cfa004192, Cfa004193, Cfa004297, Cfa004472, Cfa004653, Cfa004658, Cfa004820, Cfa004821, Cfa004822, Cfa004828, Cfa005208, Cfa005320, Cfa005385, Cfa005614, Cfa005615, Cfa005993, Cfa006292, Cfa006765,
Cfa006767, Cfa007037, Cfa007246, Cfa007268, Cfa008001, Cfa008428, Cfa008705, Cfa008749, Cfa008949, Cfa009011, Cfa009135, Cfa009406, Cfa009442, Cfa009664, Cfa009665, Cfa009667, Cfa009671, Cfa009673, Cfa009904, Cfa009981, Cfa010065, Cfa010261, Cfa010583, Cfa010585, Cfa010588,
Cfa010593, Cfa010831, Cfa011059, Cfa011107, Cfa011212, Cfa011248, Cfa011327, Cfa011400, Cfa011511, Cfa011746, Cfa012301, Cfa012395, Cfa012402, Cfa013216, Cfa013217, Cfa013221, Cfa013487, Cfa013531, Cfa013704, Cfa014089, Cfa014520, Cfa014599, Cfa014819, Cfa014845, Cfa014848,
Cfa014850, Cfa014857, Cfa014859, Cfa014871, Cfa014893, Cfa014916, Cfa014985, Cfa015117, Cfa015122, Cfa015141, Cfa015143, Cfa015144, Cfa015156, Cfa015182, Cfa015184, Cfa015311, Cfa015632, Cfa015717, Cfa016057, Cfa016251, Cfa016290, Cfa016330, Cfa016402, Cfa016416, Cfa016417,
Cfa016439, Cfa016510, Cfa016635, Cfa017217, Cfa017351, Cfa017370, Cfa017542, Cfa017871, Cfa017961, Cfa018004, Cfa018008, Cfa018029, Cfa018047, Cfa018074, Cfa018100, Cfa018104, Cfa018336, Cfa018338, Cfa018397, Cfa018997, Cfa019161, Cfa019162, Cfa019215, Cfa019530, Cfa019619,
Cfa019676, Cfa020136, Cfa020235, Cfa020405, Cfa020478, Cfa021178, Cfa021200, Cfa021254, Cfa021266, Cfa021487, Cfa021646, Cfa021714, Cfa021720, Cfa021722, Cfa021791, Cfa021991, Cfa021998, Cfa022000, Cfa022026, Cfa022069, Cfa022107, Cfa022243, Cfa022288, Cfa022295, Cfa022394,
Cfa022499, Cfa022623, Cfa022741, Cfa022824, Cfa022841, Cfa022919, Cfa022966, Cfa022967, Cfa023064, Cfa023282, Cfa023396, Cfa023438, Cfa023562, Cfa023620, Cfa023665, Cfa023671, Cfa023781, Cfa023793, Cfa024085, Cfa024091, Cfa024113, Cfa024130, Cfa024131, Cfa024178, Cfa024184,
Cfa024185, Cfa024196, Cfa024214, Cfa024224, Cfa024227, Cfa024257, Cfa024274, Cfa024310, Cfa024312, Cfa024347, Cfa024493, Cfa024494, Cfa024547, Cfa024591, Cfa024697, Cfa024895, Cfa024899, Cfa024948, Cfa025010, Cfa025062, Cfa025110, Cfa025319, Cfa025333, Cfa025415, Cfa025424,
Cfa025455, Cfa025690, Cfa025781, Cfa026135, Cfa026243, Cfa026337, Cfa026340, Cfa026394, Cfa026549, Cfa026682, Cfa026719, Cfa026753, Cfa026759, Cfa026764, Cfa026895, Cfa027051, Cfa027284

Identifier: 50.2.7
Parent bin: Enzyme classification > EC_2 transferases
